Vitamin B6 metabolism in Paramecium tetraurelia strain d4-2
Subsystem of Path2Models BMID000000140938, a genome-scale metabolic model of Paramecium tetraurelia strain d4-2. It holds 7 reactions and 2 genes.
The model assigns no subsystems; reactions are grouped by the KEGG pathway of their KEGG reaction, so a group may be only a fragment of its pathway. Arrows are two-way because the pipeline did not curate directions.

1. pyridoxamine-5'-phosphate phosphohydrolase, EC 3.1.3.74
   H2O + pyridoxamine 5'-phosphate(1-) ⇌ pyridoxaminium(1+) + phosphate  (intracellular)
   Genes: GSPATT00036091001

2. ATP:pyridoxal 5'-phosphotransferase, EC 2.7.1.35
   H(+) + pyridoxamine 5'-phosphate(1-) + ADP ⇌ ATP + pyridoxaminium(1+)  (intracellular)
   Genes: GSPATT00036091001

3. pyridoxine-5'-phosphate phosphohydrolase, EC 3.1.3.74
   H2O + pyridoxine 5'-phosphate(2-) ⇌ pyridoxine + phosphate  (intracellular)
   Genes: GSPATT00036091001

4. ATP:pyridoxine 5'-phosphotransferase, EC 2.7.1.-, 2.7.1.35
   H(+) + pyridoxine 5'-phosphate(2-) + ADP ⇌ ATP + pyridoxine  (intracellular)
   Genes: GSPATT00036091001

5. O-Phospho-4-hydroxy-L-threonine:2-oxoglutarate aminotransferase, EC 2.6.1.52
   2-oxoglutarate + 4-(phosphonooxy)-L-threonine ⇌ (R)-3-hydroxy-2-oxo-4-(phosphonatoooxy)butanoate + L-glutamate  (intracellular)
   Genes: GSPATT00030058001

6. pyridoxal-5'-phosphate phosphohydrolase, EC 3.1.3.74
   pyridoxal + phosphate ⇌ pyridoxal 5'-phosphate + H2O  (intracellular)
   Genes: GSPATT00036091001

7. ATP:pyridoxal 5'-phosphotransferase, EC 2.7.1.35
   H(+) + pyridoxal 5'-phosphate + ADP ⇌ ATP + pyridoxal  (intracellular)
   Genes: GSPATT00036091001

Genes: GSPATT00036091001, GSPATT00030058001